Path2Models BMID000000142098: Fatty acid degradation
Organism: Mycobacterium liflandii (strain 128FXT)
32 reactions and 44 genes.
The model assigns no subsystems; reactions are grouped by the KEGG pathway of their KEGG reaction, so a group may be only a fragment of its pathway. Arrows are two-way because the pipeline did not curate directions.

1. (S)-3-Hydroxybutanoyl-CoA:NAD+ oxidoreductase (MNXR2899_i), EC 1.1.1.157, 1.1.1.211, 1.1.1.35
   H(+) + NADH(2-) + acetoacetyl-CoA(4-) ⇌ (S)-3-hydroxybutanoyl-CoA(4-) + NAD(+)  (intracellular)
   Genes: MULP_04892 or MULP_00809 or MULP_01490
   KEGG R01975

2. (S)-3-Hydroxybutanoyl-CoA hydro-lyase (MNXR1863_i), EC 4.2.1.-, 4.2.1.116, 4.2.1.17, 4.2.1.55
   H2O + crotonoyl-CoA(4-) ⇌ (S)-3-hydroxybutanoyl-CoA(4-)  (intracellular)
   Genes: MULP_00457 or MULP_01082 or MULP_01125 or MULP_01127 or MULP_01816 or MULP_02072 or MULP_02625 or MULP_03330 or MULP_04501 or MULP_04610 or MULP_04611 or MULP_04753 or MULP_04835 or MULP_04892 or MULP_05221 or MULP_05250 or MULP_05292
   KEGG R03026

3. (S)-3-Hydroxybutanoyl-CoA 3-epimerase (MNXR6494_i), EC 5.1.2.3
   (R)-3-hydroxybutanoyl-CoA(4-) ⇌ (S)-3-hydroxybutanoyl-CoA(4-)  (intracellular)
   Genes: MULP_04892
   KEGG R03276

4. (S)-hydroxyhexanoyl-CoA:NAD+ oxidoreductase (MNXR2901_i), EC 1.1.1.211, 1.1.1.35
   H(+) + NADH(2-) + 3-oxohexanoyl-CoA ⇌ (S)-3-hydroxyhexanoyl-CoA + NAD(+)  (intracellular)
   Genes: MULP_04892
   KEGG R04748

5. (S)-Hydroxyhexanoyl-CoA hydro-lyase (MNXR1866_i), EC 4.2.1.-, 4.2.1.17, 4.2.1.74
   H2O + trans-hex-2-enoyl-CoA ⇌ (S)-3-hydroxyhexanoyl-CoA  (intracellular)
   Genes: MULP_00457 or MULP_01082 or MULP_01125 or MULP_01127 or MULP_01816 or MULP_02072 or MULP_02625 or MULP_03330 or MULP_04501 or MULP_04610 or MULP_04611 or MULP_04753 or MULP_04835 or MULP_04892 or MULP_05221 or MULP_05250 or MULP_05292
   KEGG R04749

6. (S)-hydroxyoctanoyl-CoA:NAD+ oxidoreductase (MNXR2902_i), EC 1.1.1.211, 1.1.1.35
   H(+) + NADH(2-) + 3-oxooctanoyl-CoA ⇌ (S)-3-hydroxyoctanoyl-CoA + NAD(+)  (intracellular)
   Genes: MULP_04892
   KEGG R04745

7. (S)-Hydroxyoctanoyl-CoA hydro-lyase (MNXR1867_i), EC 4.2.1.17, 4.2.1.74
   H2O + trans-oct-2-enoyl-CoA ⇌ (S)-3-hydroxyoctanoyl-CoA  (intracellular)
   Genes: MULP_00457 or MULP_01082 or MULP_01125 or MULP_01127 or MULP_01816 or MULP_02072 or MULP_02625 or MULP_03330 or MULP_04501 or MULP_04610 or MULP_04611 or MULP_04753 or MULP_04835 or MULP_04892 or MULP_05221 or MULP_05250 or MULP_05292
   KEGG R04746

8. (S)-hydroxydecanoyl-CoA:NAD+ oxidoreductase (MNXR2903_i), EC 1.1.1.211, 1.1.1.35
   H(+) + NADH(2-) + 3-oxodecanoyl-CoA ⇌ (S)-3-hydroxydecanoyl-CoA + NAD(+)  (intracellular)
   Genes: MULP_04892
   KEGG R04743

9. (S)-Hydroxydecanoyl-CoA hydro-lyase (MNXR1868_i), EC 4.2.1.17, 4.2.1.74
   H2O + trans-dec-2-enoyl-CoA ⇌ (S)-3-hydroxydecanoyl-CoA  (intracellular)
   Genes: MULP_00457 or MULP_01082 or MULP_01125 or MULP_01127 or MULP_01816 or MULP_02072 or MULP_02625 or MULP_03330 or MULP_04501 or MULP_04610 or MULP_04611 or MULP_04753 or MULP_04835 or MULP_04892 or MULP_05221 or MULP_05250 or MULP_05292
   KEGG R04744

10. (S)-3-hydroxydodecanoyl-CoA:NAD+ oxidoreductase (MNXR2904_i), EC 1.1.1.211, 1.1.1.35
   H(+) + NADH(2-) + 3-oxolauroyl-CoA ⇌ (S)-3-hydroxylauroyl-CoA + NAD(+)  (intracellular)
   Genes: MULP_04892
   KEGG R04741

11. (S)-3-Hydroxydodecanoyl-CoA hydro-lyase (MNXR1869_i), EC 4.2.1.17, 4.2.1.74
   H2O + trans-dodec-2-enoyl-CoA(4-) ⇌ (S)-3-hydroxylauroyl-CoA  (intracellular)
   Genes: MULP_00457 or MULP_01082 or MULP_01125 or MULP_01127 or MULP_01816 or MULP_02072 or MULP_02625 or MULP_03330 or MULP_04501 or MULP_04610 or MULP_04611 or MULP_04753 or MULP_04835 or MULP_04892 or MULP_05221 or MULP_05250 or MULP_05292
   KEGG R04170

12. primary_alcohol:NAD+ oxidoreductase (MNXR5765_i), EC 1.1.1.1, 1.1.1.71
   H(+) + NADH(2-) + aldehyde ⇌ NAD(+) + a primary alcohol  (intracellular)
   Genes: MULP_00112 or MULP_02492 or MULP_04274 or MULP_05152 or MULP_05179
   KEGG R00623, R07326

13. Alkane,reduced-rubredoxin:oxygen 1-oxidoreductase (MNXR59350_i), EC 1.14.15.3
   A + dioxygen + a reduced rubredoxin ⇌ H2O + an oxidized rubredoxin + a primary alcohol  (intracellular)
   Genes: MULP_01451 or MULP_03769
   KEGG R02281

14. Fatty acid,reduced rubredoxin:oxygen oxidoreductase (omega-hydroxylating) (MNXR59243_i), EC 1.14.15.3
   H2O + an oxidized rubredoxin + omega-hydroxy fatty acid ⇌ dioxygen + a reduced rubredoxin + fatty acid anion  (intracellular)
   Genes: MULP_01451 or MULP_03769
   KEGG R01347

15. Fatty acid,reduced-flavoprotein:oxygen oxidoreductase (omega-hydroxylating) (MNXR59244_i), EC 1.14.15.3
   H2O + an oxidized flavoprotein + omega-hydroxy fatty acid ⇌ a reduced flavoprotein + dioxygen + fatty acid anion  (intracellular)
   Genes: MULP_01451 or MULP_03769
   KEGG R01348

16. (S)-3-Hydroxytetradecanoyl-CoA:NAD+ oxidoreductase (MNXR2905_i), EC 1.1.1.211, 1.1.1.35
   H(+) + NADH(2-) + 3-oxotetradecanoyl-CoA ⇌ (S)-3-hydroxytetradecanoyl-CoA + NAD(+)  (intracellular)
   Genes: MULP_04892
   KEGG R04739

17. (S)-3-Hydroxytetradecanoyl-CoA hydro-lyase (MNXR1870_i), EC 4.2.1.17, 4.2.1.74
   H2O + trans-tetradec-2-enoyl-CoA ⇌ (S)-3-hydroxytetradecanoyl-CoA  (intracellular)
   Genes: MULP_00457 or MULP_01082 or MULP_01125 or MULP_01127 or MULP_01816 or MULP_02072 or MULP_02625 or MULP_03330 or MULP_04501 or MULP_04610 or MULP_04611 or MULP_04753 or MULP_04835 or MULP_04892 or MULP_05221 or MULP_05250 or MULP_05292
   KEGG R04740

18. (S)-3-Hydroxyhexadecanoyl-CoA:NAD+ oxidoreductase (MNXR2906_i), EC 1.1.1.211, 1.1.1.35
   H(+) + NADH(2-) + 3-oxopalmitoyl-CoA(4-) ⇌ NAD(+) + (S)-3-hydroxypalmitoyl-CoA  (intracellular)
   Genes: MULP_04892
   KEGG R04737

19. (S)-3-Hydroxyhexadecanoyl-CoA hydro-lyase (MNXR1871_i), EC 4.2.1.17, 4.2.1.74
   H2O + (E)-hexadec-2-enoyl-CoA ⇌ (S)-3-hydroxypalmitoyl-CoA  (intracellular)
   Genes: MULP_00457 or MULP_01082 or MULP_01125 or MULP_01127 or MULP_01816 or MULP_02072 or MULP_02625 or MULP_03330 or MULP_04501 or MULP_04610 or MULP_04611 or MULP_04753 or MULP_04835 or MULP_04892 or MULP_05221 or MULP_05250 or MULP_05292
   KEGG R04738

20. cis,cis-3,6-Dodecadienoyl-CoA delta3-cis-delta2-trans-isomerase (MNXR41664_i), EC 5.3.3.8
   trans,cis-Lauro-2,6-dienoyl-CoA ⇌ cis,cis-3,6-Dodecadienoyl-CoA  (intracellular)
   Genes: MULP_04892
   KEGG R04756

21. butanoyl-CoA:acetyl-CoA C-butanoyltransferase (MNXR343_i), EC 2.3.1.155, 2.3.1.16, 2.3.1.9
   CoA + 3-oxohexanoyl-CoA ⇌ acetyl-CoA(4-) + butanoyl-CoA  (intracellular)
   Genes: MULP_00505 or MULP_02501 or MULP_04197 or MULP_04240 or MULP_04608 or MULP_04762 or MULP_04893 or MULP_05018 or MULP_05256 or MULP_05285 or MULP_05303
   KEGG R01177

22. Acetyl-CoA:acetyl-CoA C-acetyltransferase (MNXR341_i), EC 2.3.1.16, 2.3.1.9
   CoA + acetoacetyl-CoA(4-) ⇌ 2 acetyl-CoA(4-)  (intracellular)
   Genes: MULP_00505 or MULP_02501 or MULP_04197 or MULP_04240 or MULP_04608 or MULP_04762 or MULP_04893 or MULP_05018 or MULP_05256 or MULP_05285 or MULP_05303
   KEGG R00238

23. Butanoyl-CoA:oxygen 2-oxidoreductase (MNXR54960_i), EC 1.3.3.6, 1.3.8.1, 1.3.8.7, 1.3.99.-, 1.3.99.2, 1.3.99.3
   H(+) + crotonoyl-CoA(4-) + FADH2 ⇌ H(+) + butanoyl-CoA + FAD  (intracellular)
   Genes: MULP_03874
   KEGG R01175

24. Glutaryl-CoA:(acceptor) 2,3-oxidoreductase (decarboxylating) (MNXR55598_i), EC 1.3.8.6, 1.3.99.7
   H(+) + CO(2) + crotonoyl-CoA(4-) + FADH2 ⇌ 2 H(+) + glutaryl-CoA(5-) + FAD  (intracellular)
   Genes: MULP_00697
   KEGG R02487

25. Palmitate:CoA ligase (AMP-forming) (MNXR2003_i), EC 6.2.1.12, 6.2.1.3
   diphosphate(3-) + AMP + palmitoyl-CoA ⇌ palmitate + CoA + ATP  (intracellular)
   Genes: MULP_01750 or MULP_03082 or MULP_03460 or MULP_05592
   KEGG R01280

26. Palmitoyl-CoA:L-carnitine O-palmitoyltransferase (MNXR1001_i), EC 2.3.1.21
   (R)-carnitine + palmitoyl-CoA ⇌ CoA + (S)-palmitoylcarnitine  (intracellular)
   Genes: MULP_00690
   KEGG R01923

27. Hexanoyl-CoA:(acceptor) 2,3-oxidoreductase (MNXR54961_i), EC 1.3.3.6, 1.3.8.1, 1.3.8.7, 1.3.8.8, 1.3.99.-, 1.3.99.13, 1.3.99.2, 1.3.99.3
   H(+) + FADH2 + trans-hex-2-enoyl-CoA ⇌ H(+) + hexanoyl-CoA + FAD  (intracellular)
   Genes: MULP_03874
   KEGG R04751

28. Octanoyl-CoA:oxygen 2-oxidoreductase (MNXR54962_i), EC 1.3.3.6, 1.3.8.7, 1.3.8.8, 1.3.99.-, 1.3.99.13, 1.3.99.3
   H(+) + octanoyl-CoA(4-) + FAD ⇌ H(+) + FADH2 + trans-oct-2-enoyl-CoA  (intracellular)
   Genes: MULP_03874
   KEGG R03777

29. Decanoyl-CoA:(acceptor) 2,3-oxidoreductase (MNXR54963_i), EC 1.3.3.6, 1.3.8.7, 1.3.8.8, 1.3.99.-, 1.3.99.13, 1.3.99.3
   H(+) + FADH2 + trans-dec-2-enoyl-CoA ⇌ H(+) + decanoyl-CoA + FAD  (intracellular)
   Genes: MULP_03874
   KEGG R04754

30. Lauroyl-CoA:(acceptor) 2,3-oxidoreductase (MNXR54964_i), EC 1.3.3.6, 1.3.8.7, 1.3.8.8, 1.3.99.-, 1.3.99.13, 1.3.99.3
   H(+) + lauroyl-CoA(4-) + FAD ⇌ H(+) + FADH2 + trans-dodec-2-enoyl-CoA(4-)  (intracellular)
   Genes: MULP_03874
   KEGG R03857

31. Tetradecanoyl-CoA:(acceptor) 2,3-oxidoreductase (MNXR54965_i), EC 1.3.3.6, 1.3.8.7, 1.3.8.8, 1.3.8.9, 1.3.99.-, 1.3.99.13, 1.3.99.3
   H(+) + myristoyl-CoA(4-) + FAD ⇌ H(+) + FADH2 + trans-tetradec-2-enoyl-CoA  (intracellular)
   Genes: MULP_03874
   KEGG R03990

32. Palmitoyl-CoA:oxygen 2-oxidoreductase (MNXR54966_i), EC 1.3.3.6, 1.3.8.7, 1.3.8.8, 1.3.8.9, 1.3.99.-, 1.3.99.13, 1.3.99.3
   H(+) + palmitoyl-CoA + FAD ⇌ H(+) + FADH2 + (E)-hexadec-2-enoyl-CoA  (intracellular)
   Genes: MULP_03874
   KEGG R01279